Organism: Fragaria vesca
Source: MapMan bin assignment (PLAZA 5.0)

Genes assigned to this bin (1):
- FvH4_5g17070

MapMan bin: RNA biosynthesis > RNA polymerase II-dependent transcription > transcription initiation > SNAP snRNA transcription factor complex > component SNAPC4
Identifier: 15.3.3.7.3
Parent bin: RNA biosynthesis > RNA polymerase II-dependent transcription > transcription initiation > SNAP snRNA transcription factor complex
